Organism: Callithrix jacchus

Ligands in cell-cell communication lists:
FN1: listed by ConnectomeDB2025; inferred from the human pair; PMID 11981027
GPA1: listed by ConnectomeDB2025; inferred from the human pair; PMID 7919997
GPHA2: listed by ConnectomeDB2025; inferred from the human pair; PMID 12045258
GPHB5: listed by ConnectomeDB2025; inferred from the human pair; PMID 16210345
TSHB: listed by ConnectomeDB2025; inferred from the human pair; PMID 15571461, 2558651

Receptor: TSHR